A KEGG organism pathway
Organism: Thermochaetoides thermophila (Eukaryotes > Fungi > Ascomycetes > Sordariomycetes)
Derived from the reference map by orthology, which does not show that the pathway is active here.

[Reaction sequence 1]
(1) Acetyl-CoA <=> Acetoacetyl-CoA. 2 Acetyl-CoA <=> CoA + Acetoacetyl-CoA (R00238, EC 2.3.1.9). Catalysed by acetyl-CoA C-acetyltransferase: CTHT_0034340, CTHT_0054890.
(2) Acetoacetyl-CoA + Acetyl-CoA => (S)-3-Hydroxy-3-methylglutaryl-CoA. (S)-3-Hydroxy-3-methylglutaryl-CoA + CoA <=> Acetyl-CoA + H2O + Acetoacetyl-CoA (R01978, EC 2.3.3.10). Catalysed by hydroxymethylglutaryl-CoA synthase: CTHT_0043740.
(3) (S)-3-Hydroxy-3-methylglutaryl-CoA => (R)-Mevalonate. (R)-Mevalonate + CoA + 2 NADP+ <=> (S)-3-Hydroxy-3-methylglutaryl-CoA + 2 NADPH + 2 H+ (R02082, EC 1.1.1.34). Catalysed by hydroxymethylglutaryl-CoA reductase (NADPH): CTHT_0055290.
(4) (R)-Mevalonate => (R)-5-Phosphomevalonate. ATP + (R)-Mevalonate <=> ADP + (R)-5-Phosphomevalonate (R02245, EC 2.7.1.36). Catalysed by mevalonate kinase: CTHT_0065480.
(5) (R)-5-Phosphomevalonate => (R)-5-Diphosphomevalonate. ATP + (R)-5-Phosphomevalonate <=> ADP + (R)-5-Diphosphomevalonate (R03245, EC 2.7.4.2). Catalysed by phosphomevalonate kinase: CTHT_0031080.
(6) (R)-5-Diphosphomevalonate => Isopentenyl diphosphate. ATP + (R)-5-Diphosphomevalonate <=> ADP + Orthophosphate + Isopentenyl diphosphate + CO2 (R01121, EC 4.1.1.33). Catalysed by diphosphomevalonate decarboxylase: CTHT_0020910.
(7) Isopentenyl diphosphate <=> Dimethylallyl diphosphate (R01123, EC 5.3.3.2). Catalysed by isopentenyl-diphosphate Delta-isomerase: CTHT_0033420.

[Reaction sequence 2]
(1) Dimethylallyl diphosphate + Isopentenyl diphosphate => Geranyl diphosphate. Dimethylallyl diphosphate + Isopentenyl diphosphate <=> Diphosphate + Geranyl diphosphate (R01658, EC 2.5.1.1). Catalysed by farnesyl diphosphate synthase: CTHT_0028580; geranylgeranyl diphosphate synthase, type III: CTHT_0051360.
(2) Geranyl diphosphate + Isopentenyl diphosphate => trans,trans-Farnesyl diphosphate. Geranyl diphosphate + Isopentenyl diphosphate <=> Diphosphate + trans,trans-Farnesyl diphosphate (R02003, EC 2.5.1.10). Catalysed by farnesyl diphosphate synthase: CTHT_0028580; geranylgeranyl diphosphate synthase, type III: CTHT_0051360.
(3) trans,trans-Farnesyl diphosphate + Isopentenyl diphosphate => Geranylgeranyl diphosphate. trans,trans-Farnesyl diphosphate + Isopentenyl diphosphate <=> Diphosphate + Geranylgeranyl diphosphate (R02061, EC 2.5.1.29). Catalysed by geranylgeranyl diphosphate synthase, type III: CTHT_0051360.

[Further reactions]
  trans,trans-Farnesyl diphosphate => all-trans-Hexaprenyl diphosphate. trans,trans-Farnesyl diphosphate + 3 Isopentenyl diphosphate <=> all-trans-Hexaprenyl diphosphate + 3 Diphosphate (R09245, EC 2.5.1.83). Catalysed by hexaprenyl diphosphate synthase: CTHT_0016730.
  trans,trans-Farnesyl diphosphate => S-Farnesyl protein. trans,trans-Farnesyl diphosphate + Protein-cysteine <=> S-Farnesyl protein + Diphosphate (R09844, EC 2.5.1.58). Catalysed by protein farnesyltransferase subunit beta: CTHT_0042280; protein farnesyltransferase/geranylgeranyltransferase type-1 subunit alpha: CTHT_0065490.
  S-Farnesyl protein => Protein C-terminal S-farnesyl-L-cysteine. S-Farnesyl protein + H2O <=> Protein C-terminal S-farnesyl-L-cysteine + Peptide (R09845, EC 3.4.24.84). Catalysed by STE24 endopeptidase: CTHT_0065460; intramembrane prenyl-peptidase: CTHT_0023940.
  Protein C-terminal S-farnesyl-L-cysteine => Protein C-terminal S-farnesyl-L-cysteine methyl ester. S-Adenosyl-L-methionine + Protein C-terminal S-farnesyl-L-cysteine <=> S-Adenosyl-L-homocysteine + Protein C-terminal S-farnesyl-L-cysteine methyl ester (R04496, EC 2.1.1.100). Catalysed by protein-S-isoprenylcysteine O-methyltransferase: CTHT_0069440.
  Geranylgeranyl diphosphate => all-trans-Hexaprenyl diphosphate. Geranylgeranyl diphosphate + 2 Isopentenyl diphosphate <=> all-trans-Hexaprenyl diphosphate + 2 Diphosphate (R09246, EC 2.5.1.82). Catalysed by hexaprenyl diphosphate synthase: CTHT_0016730.

This pathway is Terpenoid backbone biosynthesis - Thermochaetoides thermophila.
KEGG pathway cthr00900
Class: Metabolism > Metabolism of terpenoids and polyketides

[Modules complete in this genome]
  C10-C20 isoprenoid biosynthesis, non-plant eukaryotes (M00367)
  C5 isoprenoid biosynthesis, mevalonate pathway (M00095)
